Cysteine biosynthesis in cyanobacterium endosymbiont of Braarudosphaera bigelowii

Genome GCF_020885515.1 (Cyanobacteriota); 6 of 8 orthologous groups present.

- MET3, Sulfate adenylyltransferase small subunit (COG2046; EC 2.7.7.4): LPC16_RS05445 (WP_229637181.1, 387 aa)
  sulfate + ATP + H(+) = adenosine 5'-phosphosulfate + diphosphate
- CysC, Adenylylsulfate kinase (COG0529; EC 2.7.1.25): LPC16_RS05260 (WP_040055049.1, 181 aa)
  adenosine 5'-phosphosulfate + ATP = 3'-phosphoadenylyl sulfate + ADP + H(+)
- CysH, Phosphoadenylyl sulfate (PAPS) reductase (COG0175; EC 1.8.4.8): LPC16_RS06055 (WP_229637267.1, 276 aa)
  [thioredoxin]-disulfide + sulfite + adenosine 3',5'-bisphosphate + 2 H(+) = [thioredoxin]-dithiol + 3'-phosphoadenylyl sulfate
- CysI, Sulfite reductase beta subunit (hemoprotein) (COG0155; EC 1.8.1.2): LPC16_RS00150 (WP_229637301.1, 588 aa)
  hydrogen sulfide + 3 NADP(+) + 3 H2O = sulfite + 3 NADPH + 4 H(+)
- CysE, Serine acetyltransferase (COG1045; EC 2.3.1.30): LPC16_RS05270 (WP_040055050.1, 235 aa)
  L-serine + acetyl-CoA = O-acetyl-L-serine + CoA
- CysK, Cysteine synthase (COG0031; EC 2.5.1.47): LPC16_RS01115 (WP_229637434.1, 324 aa), LPC16_RS02675 (WP_229637629.1, 315 aa)
  O-acetyl-L-serine + hydrogen sulfide = L-cysteine + acetate
Not found in this genome: CysN (COG2895), CysJ (COG0369)
